Clusters of the STRING functional association network
Organism: Streptomyces avermitilis

Mixed, incl. Protein kinase domain, and Forkhead associated domain: TagO, KUN56616.1, KUN55385.1, KUN55386.1, KUN55387.1, Pkn3, Gmt, KUN54021.1, Pkn28, KUN53226.1, Pkn13, pksC, KUN52864.1, KUN52865.1, PrpB8, FtsW3, Pbp6, Pkn11, KUN52880.1, Pkn10, Pkn17, Pkn18, Pkn20, Pkn21, Pkn22, Pkn23, pkaB, KUN52025.1, Pkn25, KUN51548.1, KUN51549.1, Pkn15, KUN50890.1, Pkn1, KUN50773.1, KUN50774.1, PrpH, Pkn2, KUN46977.1
Mixed, incl. Chromosome partition, and Alanine catabolic process: der, PlsC7, cmk, KUN53918.1, DraG2, KUN53920.1, RluB, ScpB, ScpA, KUN53924.1, ParA2, Ald, KUN53926.1, NudF, pyrG, smc, AQJ43_37105
Mixed, incl. Protein kinase domain, and Forkhead associated domain: TagO, KUN55385.1, KUN55386.1, KUN55387.1, Pkn3, Gmt, KUN54021.1, Pkn28, KUN53226.1, Pkn13, pksC, KUN52864.1, KUN52865.1, PrpB8, FtsW3, Pbp6, Pkn11, KUN52880.1, Pkn10, Pkn17, Pkn18, Pkn20, Pkn21, Pkn22, Pkn23, pkaB, KUN52025.1, Pkn25, Pkn15, KUN50890.1, Pkn1, PrpH, Pkn2, KUN46977.1
Protein kinase domain, and Forkhead associated domain: TagO, Gmt, KUN54021.1, Pkn28, KUN53226.1, Pkn13, pksC, KUN52864.1, KUN52865.1, PrpB8, FtsW3, Pbp6, Pkn11, Pkn17, Pkn18, Pkn20, Pkn21, Pkn22, Pkn23, pkaB, KUN52025.1, Pkn25, Pkn15, KUN50890.1, Pkn1, PrpH, Pkn2, KUN46977.1
Protein kinase domain, and Forkhead associated domain: KUN54021.1, Pkn28, KUN53226.1, Pkn13, pksC, KUN52864.1, KUN52865.1, PrpB8, FtsW3, Pbp6, Pkn11, Pkn17, Pkn18, Pkn20, Pkn21, Pkn23, pkaB, KUN52025.1, Pkn25, Pkn15, KUN50890.1, Pkn1, PrpH
Forkhead associated domain, and Serine/threonine-protein kinase, active site: KUN54021.1, Pkn28, KUN53226.1, Pkn13, pksC, KUN52864.1, KUN52865.1, PrpB8, FtsW3, Pbp6, Pkn11, Pkn17, Pkn18, Pkn20, Pkn21, KUN50890.1, PrpH
Mixed, incl. Chromosome partition, and Cytidylate kinase: der, PlsC7, cmk, KUN53918.1, DraG2, KUN53920.1, RluB, ScpB, ScpA, KUN53924.1, ParA2, smc
Forkhead-associated (FHA) domain, and PASTA domain: KUN54021.1, Pkn28, KUN53226.1, Pkn13, pksC, KUN50890.1, PrpH
Mixed, incl. Chromosome partition, and Cytidylate kinase: der, PlsC7, cmk, RluB, ScpB, ScpA, smc
Mixed, incl. Forkhead associated domain, and Serine/Threonine protein kinases, catalytic domain: KUN52864.1, KUN52865.1, PrpB8, FtsW3, Pbp6, Pkn11
Mixed, incl. Dolichyl-phosphate beta-glucosyltransferase, and Protein kinase, ATP binding site: KUN51567.1, KUN51568.1, KUN51569.1, KUN51571.1, KUN51572.1, Pkn14
Mixed, incl. Tetratricopeptide repeat, and ER-bound oxygenase mpaB/mpaB/Rubber oxygenase, catalytic domain: KUN55452.1, KUN55293.1, Pkn4, KUN55295.1, KUN55296.1, KUN54704.1
Mixed, incl. Undecaprenyl-diphosphatase UppP, and Transglycosylase SLT domain: uppP1, uppP2, KUN53190.1, KUN53191.1, KUN50197.1, KUN50315.1, KUN50199.1, Pkn9, KUN50317.1, KUN50201.1
Mixed, incl. Transglycosylase SLT domain, and Trypsin-like peptidase domain: KUN50197.1, KUN50315.1, KUN50199.1, Pkn9, KUN50317.1
Mixed, incl. Endopeptidase, NLPC/P60 domain, and Voltage-dependent anion channel: KUN56188.1, KUN56638.1, KUN56639.1, KUN57126.1, AQJ43_07480, KUN54380.1, KUN54381.1, KUN54382.1, KUN54707.1, KUN54383.1, KUN54384.1, KUN54708.1, KUN54385.1, KUN53021.1, KUN53022.1, KUN53024.1, KUN52531.1, AQJ43_32780
Mixed, incl. Endopeptidase, NLPC/P60 domain, and Lrp/AsnC ligand binding domain: KUN54381.1, KUN54382.1, KUN54707.1, KUN54383.1, KUN54384.1, KUN54708.1, KUN54385.1
Mixed, incl. RNA repair pathway DNA polymerase beta, and AraR-like, winged helix DNA-binding domain: KUN53918.1, DraG2, KUN53920.1, KUN53924.1, ParA2
Endopeptidase, NLPC/P60 domain: KUN56188.1, KUN57126.1, AQJ43_07480, KUN52531.1, AQJ43_32780
Mostly uncharacterized, incl. Glyoxalase-like domain, group 6, and Protein of unknown function DUF6328: KUN56202.1, KUN56203.1, KUN56204.1, KUN56603.1, KUN56604.1, KUN56605.1, KUN55781.1, KUN55531.1, KUN55533.1, KUN55094.1, KUN55095.1, KUN55434.1, LtaA, KUN55097.1, KUN55098.1, KUN55402.1, KUN55405.1, KUN54856.1, KUN54408.1, KUN54412.1, KUN54413.1, AdhA9, KUN53126.1, KUN53127.1, lysS-2, KUN51669.1, KUN51672.1, KUN51674.1, KUN51675.1, KUN51676.1, AQJ43_31065, KUN50564.1, KUN50312.1, KUN50313.1, KUN49998.1, AQJ43_36690
Mostly uncharacterized, incl. lysyl-tRNA aminoacylation, and Transmembrane region of lysyl-tRNA synthetase: KUN56202.1, KUN56203.1, KUN56204.1, KUN56603.1, KUN56604.1, KUN56605.1, KUN55781.1, KUN55094.1, KUN55095.1, KUN55434.1, LtaA, KUN55097.1, KUN55098.1, KUN54408.1, KUN54412.1, KUN54413.1, AdhA9, lysS-2, KUN51669.1, KUN51672.1, KUN51674.1, KUN51675.1, KUN51676.1, KUN49998.1, AQJ43_36690
Mixed, incl. Transmembrane region of lysyl-tRNA synthetase, and Cellular response to aldehyde: KUN54408.1, KUN54412.1, KUN54413.1, AdhA9, lysS-2, KUN51669.1, KUN51672.1, KUN51674.1, KUN51675.1, KUN51676.1
Cellular response to aldehyde, and SnoaL-like domain: AdhA9, KUN51669.1, KUN51672.1, KUN51675.1, KUN51676.1
Mostly uncharacterized, incl. B3/4 domain, and Putative adhesin: KUN56202.1, KUN56203.1, KUN56204.1, KUN55781.1, KUN55094.1, KUN55095.1, KUN55434.1, LtaA, KUN55097.1, KUN55098.1, KUN49998.1, AQJ43_36690
Mixed, incl. B3/4 domain, and Transglutaminase-like: KUN55095.1, KUN55434.1, LtaA, KUN55097.1, KUN55098.1
Mixed, incl. Putative adhesin, and Sister chromatid cohesion: KUN56202.1, KUN56203.1, KUN56204.1, KUN55781.1, AQJ43_36690
Mixed, incl. Protein of unknown function DUF6328, and Glyoxalase-like domain, group 6: KUN55531.1, KUN55533.1, KUN55402.1, KUN55405.1, KUN54856.1, KUN53126.1, KUN53127.1, AQJ43_31065, KUN50564.1, KUN50312.1, KUN50313.1
Protein of unknown function DUF6328, and Conserved hypothetical protein CHP03086: KUN54856.1, KUN53126.1, KUN53127.1, AQJ43_31065, KUN50564.1
Mostly uncharacterized, incl. Carbonic anhydrase, and NTF2-like domain superfamily: KUN56599.1, KUN56640.1, KUN55688.1, Ogt2, PtpA2, KUN54955.1, KUN54957.1, KUN54958.1, KUN55422.1, KUN54960.1, KUN55136.1, PtpA1, KUN54180.1, KUN54216.1, KUN54217.1, CynT3, KUN54602.1, ApbA-2, KUN54604.1, KUN53718.1, KUN53155.1, Sig55, KUN53157.1, KUN53158.1, KUN53247.1, PhoD2, KUN53160.1, KUN52582.1, KUN52583.1, KUN52584.1, GptA, KUN51609.1, KUN51171.1, Sig11, KUN51158.1, Sig3, KUN50999.1, ychM, CynT1, KUN50844.1, KUN50845.1, KUN50847.1, KUN50778.1, Sig6, KUN50780.1, CynT2, KUN46970.1
Mixed, incl. Carbonic anhydrase, and NTF2-like domain superfamily: KUN56599.1, KUN56640.1, PtpA2, KUN54955.1, KUN54957.1, KUN54958.1, KUN55422.1, KUN54960.1, PtpA1, KUN54180.1, KUN54216.1, KUN54217.1, CynT3, KUN53718.1, KUN53155.1, Sig55, KUN53157.1, KUN53158.1, KUN53247.1, PhoD2, KUN53160.1, KUN51609.1, KUN51171.1, Sig11, KUN51158.1, Sig3, KUN50999.1, ychM, CynT1, KUN50844.1, KUN50845.1, KUN50847.1, KUN50778.1, Sig6, KUN50780.1, CynT2, KUN46970.1
Alanine catabolic process, and De novo CTP biosynthetic process: Ald, KUN53926.1, NudF, pyrG, AQJ43_37105
Mixed, incl. NTF2-like domain superfamily, and AhpD-like: KUN54955.1, KUN54957.1, KUN54958.1, KUN55422.1, KUN54960.1, KUN54216.1, KUN54217.1, KUN53155.1, Sig55, KUN53157.1, KUN53158.1, KUN53247.1, PhoD2, KUN53160.1, KUN51171.1, Sig11, KUN51158.1, Sig3, KUN50999.1, KUN50778.1, Sig6, KUN50780.1
Mixed, incl. AhpD-like, and DNA-directed RNA polymerase: KUN54955.1, KUN54957.1, KUN54958.1, KUN55422.1, KUN54960.1, KUN54216.1, KUN54217.1, KUN51171.1, Sig11, KUN51158.1, Sig3, KUN50999.1, KUN50778.1, Sig6, KUN50780.1
Mixed, incl. DNA-directed RNA polymerase, and Antioxidant: KUN54216.1, KUN54217.1, KUN51171.1, Sig11, KUN51158.1, Sig3, KUN50999.1, KUN50778.1, Sig6, KUN50780.1
Mixed, incl. Antioxidant, and Methyltransferase domain: KUN54216.1, KUN54217.1, KUN50778.1, Sig6, KUN50780.1
Mixed, incl. RNA polymerase sigma-70, ECF type, and NADH oxidation: KUN51171.1, Sig11, KUN51158.1, Sig3, KUN50999.1
Mixed, incl. BetI-type transcriptional repressor, C-terminal, and N-acylphosphatidylethanolamine-specific phospholipase D activity: KUN54955.1, KUN54957.1, KUN54958.1, KUN55422.1, KUN54960.1
Mixed, incl. RNA polymerase sigma-70, ECF type, and Phospholipase D, N-terminal: KUN53155.1, Sig55, KUN53157.1, PhoD2, KUN53160.1
Mixed, incl. Carbonic anhydrase, and Tyrosine phosphatase family: KUN56599.1, KUN56640.1, PtpA2, PtpA1, KUN54180.1, CynT3, KUN53718.1, KUN51609.1, ychM, CynT1, KUN50844.1, KUN50845.1, KUN50847.1, CynT2, KUN46970.1
Carbonic anhydrase, and Sulfate permease family: CynT3, KUN51609.1, ychM, CynT1, CynT2, KUN46970.1
Mixed, incl. Cell cycle, and Rossmann-like alpha/beta/alpha sandwich fold: KUN56640.1, KUN53718.1, KUN50844.1, KUN50845.1, KUN50847.1
